Pathway: Polyketide sugar unit biosynthesis - Stenotrophomonas indicatrix
KEGG pathway sinc00523
Organism: Stenotrophomonas indicatrix (Prokaryotes > Bacteria > other Gammaproteobacteria > Stenotrophomonas)
Genes are placed on KEGG's reference pathway by orthology. The organism may not use every step.
Class: Metabolism > Metabolism of terpenoids and polyketides

[dTDP-L-Rha biosynthesis, Glc-1P => dTDP-L-Rha (module M00793, complete in this genome)]
(1) D-Glucose 1-phosphate => dTDP-glucose. dTTP + D-Glucose 1-phosphate <=> Diphosphate + dTDP-glucose (R02328, EC 2.7.7.24). Catalysed by glucose-1-phosphate thymidylyltransferase: rfbA (DAIF1_05740).
(2) dTDP-glucose => dTDP-4-oxo-6-deoxy-D-glucose. dTDP-glucose <=> dTDP-4-oxo-6-deoxy-D-glucose + H2O (R06513, EC 4.2.1.46). Catalysed by dTDP-glucose 4,6-dehydratase: rfbB (DAIF1_05730).
(3) dTDP-4-oxo-6-deoxy-D-glucose <=> dTDP-4-dehydro-beta-L-rhamnose (R06514, EC 5.1.3.13). Catalysed by dTDP-4-dehydrorhamnose 3,5-epimerase: rfbC (DAIF1_05750).
(4) dTDP-4-dehydro-beta-L-rhamnose => dTDP-L-rhamnose. dTDP-L-rhamnose + NADP+ <=> dTDP-4-dehydro-beta-L-rhamnose + NADPH + H+ (R02777, EC 1.1.1.133). Catalysed by dTDP-4-dehydrorhamnose reductase: rfbD (DAIF1_05760).

[Modules complete in this genome]
* dTDP-L-Rha biosynthesis, Glc-1P => dTDP-L-Rha (M00793)
